C5-Branched dibasic acid metabolism - Roseomonas sp. FDAARGOS_362
KEGG pathway ros00660
Organism: Roseomonas sp. FDAARGOS_362 (Prokaryotes > Bacteria > Alphaproteobacteria > Roseomonas)
Projected from a reference pathway through KEGG orthologs, so not all of it need apply to this organism.
Class: Metabolism > Carbohydrate metabolism

Isoleucine biosynthesis, pyruvate => 2-oxobutanoate (module M00535, partly present):
(1) Pyruvate => (R)-2-Methylmalate. Reaction R07399. No gene is listed for this step.
(2) (R)-2-Methylmalate <=> 2-Methylmaleate. (R)-2-Methylmalate <=> 2-Methylmaleate + H2O (R03896, EC 4.2.1.35). Catalysed by 3-isopropylmalate/(R)-2-methylmalate dehydratase large subunit: CTJ15_00380, leuC (CTJ15_09715); 3-isopropylmalate/(R)-2-methylmalate dehydratase small subunit: leuD (CTJ15_09710).
(3) 2-Methylmaleate <=> D-erythro-3-Methylmalate. 2-Methylmaleate + H2O <=> D-erythro-3-Methylmalate (R03898, EC 4.2.1.35). Catalysed by 3-isopropylmalate/(R)-2-methylmalate dehydratase large subunit: CTJ15_00380, leuC; 3-isopropylmalate/(R)-2-methylmalate dehydratase small subunit: leuD.
(4) D-erythro-3-Methylmalate <=> 2-Oxobutanoate. 2-Oxobutanoate + CO2 + NADH + H+ <=> D-erythro-3-Methylmalate + NAD+ (R00994, EC 1.1.1.85). Catalysed by 3-isopropylmalate dehydrogenase: leuB (CTJ15_09705).

Further reactions:
  Pyruvate => Parapyruvate. Parapyruvate <=> 2 Pyruvate (R00008, EC 4.1.3.17). Catalysed by 4-hydroxy-4-methyl-2-oxoglutarate aldolase: ligK (CTJ15_00845), CTJ15_22880.
  Pyruvate => (S)-2-Acetolactate. (S)-2-Acetolactate + CO2 <=> 2 Pyruvate (R00226, EC 2.2.1.6). Catalysed by acetolactate synthase I/II/III large subunit: CTJ15_01755, CTJ15_11980, CTJ15_11995, CTJ15_15190, CTJ15_17695; acetolactate synthase I/III small subunit: CTJ15_11990.
  Itaconate <=> Itaconyl-CoA. ATP + Itaconate + CoA <=> ADP + Orthophosphate + Itaconyl-CoA (R02404, EC 6.2.1.5). Catalysed by succinyl-CoA synthetase alpha subunit: CTJ15_14720; succinyl-CoA synthetase beta subunit: CTJ15_14725.

Compounds on the reference map, across all species:
Pyruvate; Acetyl-CoA; L-Glutamate; 2-Oxoglutarate; Acetate; Glyoxylate; Propanoyl-CoA; 2-Oxobutanoate; cis-Aconitate; Itaconate; Itaconyl-CoA; 4-Methylene-L-glutamate; (R)-Acetoin; (3S)-Citramalyl-CoA; 4-Methylene-L-glutamine; Mesaconate; 2-Methylmaleate; trans-Aconitate; (R)-2-Methylmalate; (S)-2-Methylmalate; 2-Hydroxyglutarate; Propanoyl phosphate; L-threo-3-Methylaspartate; (S)-2-Acetolactate; L-erythro-3-Methylmalyl-CoA; 2-Methylfumaryl-CoA; L-threo-3-Methylmalate; Methyloxaloacetate; D-threo-3-Methylmalate; D-erythro-3-Methylmalate; Parapyruvate; 4-Hydroxy-4-methylglutamate; 4-Methylene-2-oxoglutarate; 4-Methyl-L-glutamate; 2-Hydroxyparaconate

Related pathways:
  Glycolysis / Gluconeogenesis; Citrate cycle (TCA cycle); Alanine, aspartate and glutamate metabolism; Valine, leucine and isoleucine biosynthesis; Pyruvate metabolism; Propanoate metabolism; Nicotinate and nicotinamide metabolism
